Organism: Xylella fastidiosa M23. Proteins placed by automatic annotation (unreviewed entries).

Other members. Genes: opgH (XfasM23_1229, B2I5L2)

Pathway: osmoregulated periplasmic glucan (OPG) biosynthesis (glycan metabolism) in Xylella fastidiosa M23.
